Alginate biosynthesis in [Clostridium] asparagiforme DSM 15981

Class: Glycan biosynthesis. Proteins placed by automatic annotation (unreviewed entries).

Other members. Genes: CLOSTASPAR_00400 (C0CTV1)
